One subsystem of EMBL GEMs Tistlia consotensis USBA 355, a genome-scale metabolic model of Tistlia consotensis USBA 355: 3 reactions and 3 genes.
The model file names no subsystems; reactions are grouped by the subsystem or pathway that their identifiers have in BiGG, VMH, KEGG or MetaCyc, so a group may be only a fragment of its pathway.

1. Deoxycytidine kinase, EC 2.7.1.145, 2.7.1.213, 2.7.1.74
   ATP + Deoxycytidine -> ADP + DCMP + H+  (cytosol)

2. Phosphoribosylformylglycinamidine synthase, EC 6.3.5.3
   ATP + N2-Formyl-N1-(5-phospho-D-ribosyl)glycinamide + L-Glutamine + H2O -> ADP + 2-(Formamido)-N1-(5-phospho-D-ribosyl)acetamidine + L-Glutamate + 2 H+ + Phosphate  (cytosol)
   Genes: WP_085123875.1 and WP_085123876.1 and WP_085123877.1

3. Uricase, EC 1.7.3.3
   2 H2O + O2 + Urate -> Allantoin + CO2 + Hydrogen peroxide  (cytosol)

Genes: WP_085123875.1, WP_085123876.1, WP_085123877.1

Subsystem: Nucleotides and nucleic acids